# Chromatin organisation > DNA methylation > RNA-directed DNA methylation (RdDM) pathway > methyl-DNA-binding factor (SUVH2/9)

Organism: Tarenaya hassleriana
Source: MapMan bin assignment (PLAZA 5.0)

Genes assigned to this bin (1):
- THA.LOC104826099

Identifier: 12.5.1.1
Parent bin: Chromatin organisation > DNA methylation > RNA-directed DNA methylation (RdDM) pathway
